EMBL GEMs Thermus oshimai JL 2: 4 hydroxyphenylacetate catabolism
Organism: Thermus oshimai JL 2
5 reactions and 5 genes.
The model file names no subsystems; reactions are grouped by the subsystem or pathway that their identifiers have in BiGG, VMH, KEGG or MetaCyc, so a group may be only a fragment of its pathway.

1. 4 hydroxyphenylacetate 3 monooxygenase FADH2, EC 1.14.14.9
   Flavin adenine dinucleotide reduced + O2 + 4-Hydroxyphenylacetate → Flavin adenine dinucleotide oxidized + H2O + 3-4-Dihydroxyphenylacetate  (cytosol)
   Genes: WP_015065276.1 or WP_016329216.1

2. 3 4 dihydroxyphenylacetate 2 3 dioxygenase, EC 1.13.11.15
   O2 + 3-4-Dihydroxyphenylacetate → H+ + 2-Hydroxy-5-carboxymethylmuconate-Semialdehyde  (cytosol)

3. 4 carboxy 2 hydroxymuconate 6 semialdehyde dehydrogenase, EC 1.2.1.60
   H2O + Nicotinamide adenine dinucleotide + 2-Hydroxy-5-carboxymethylmuconate-Semialdehyde → 2 H+ + Nicotinamide adenine dinucleotide - reduced + 5-Carboxymethyl-2-hydroxymuconate  (cytosol)
   Genes: WP_016329215.1

4. 4 hydroxyphenylacetate 3 monooxygenase nadh, EC 1.14.14.9
   H+ + Nicotinamide adenine dinucleotide - reduced + O2 + 4-Hydroxyphenylacetate → H2O + Nicotinamide adenine dinucleotide + 3-4-Dihydroxyphenylacetate  (cytosol)
   Genes: WP_015065276.1 or WP_016329216.1 or WP_016329217.1

5. 5 carboxy 2 oxohept 3 enedioate decarboxylation
   H+ + 5-Carboxy-2-oxohept-3-enedioate → CO2 + 2-Hydroxyhepta-2-4-dienedioate  (cytosol)
   Genes: WP_016329214.1